Organism: Faunimonas pinastri. Proteins placed by automatic annotation (unreviewed entries).

Sub-pathway: L-glutamate from L-proline
Step 2 of 2: L-glutamate gamma-semialdehyde dehydrogenase (EC 1.2.1.88); proline dehydrogenase (EC 1.5.5.2). Genes: SAMN05216548_10949 (A0A1H9K1S0)
  L-glutamate 5-semialdehyde + NAD(+) + H2O = L-glutamate + NADH + 2 H(+) [RHEA:30235]
  L-proline + a quinone = (S)-1-pyrroline-5-carboxylate + a quinol + H(+) [RHEA:23784]

Pathway: L-proline degradation into L-glutamate (amino-acid degradation) in Faunimonas pinastri.
